Glycolate biosynthesis in Nitrospirillum iridis

Class: Organic acid metabolism. Proteins placed by automatic annotation (unreviewed entries).

Sub-pathway: glycolate from 2-phosphoglycolate
Step 1 of 1: phosphoglycolate phosphatase (EC 3.1.3.18). Genes: FHS74_001890 (A0A7X0AWG4)
  2-phosphoglycolate + H2O = glycolate + phosphate [RHEA:14369]
